DUMP biosynthesis in Amycolatopsis cihanbeyliensis

Class: Pyrimidine metabolism. Proteins placed by automatic annotation (unreviewed entries).

Sub-pathway: dUMP from dCTP
Step 1 of 1: dCTP deaminase (dUMP-forming) (EC 3.5.4.30). Genes: dcd (FB471_3452, A0A542DKR7)
  dCTP + 2 H2O = dUMP + NH4(+) + diphosphate [RHEA:19205]

Sub-pathway: dUMP from dCTP (dUTP route)
Step 2 of 2: dUTP diphosphatase (EC 3.6.1.23). Genes: dut (FB471_0750, A0A542DDE6)
  dUTP + H2O = dUMP + diphosphate + H(+) [RHEA:10248]
